# Amino sugar and nucleotide sugar metabolism - Paludibacter propionicigenes
KEGG pathway ppn00520
Organism: Paludibacter propionicigenes (Prokaryotes > Bacteria > Bacteroidota > Paludibacter)
Derived from the reference map by orthology, which does not show that the pathway is active here.
Class: Metabolism > Carbohydrate metabolism

[GDP-Man biosynthesis, Fru-6P => GDP-Man (module M01000, complete in this genome)]
Step 1: D-Fructose 6-phosphate <=> D-Mannose 6-phosphate. D-Mannose 6-phosphate <=> D-Fructose 6-phosphate (R00772, EC 5.3.1.8). Catalysed by mannose-6-phosphate isomerase: Palpr_1078.
Step 2: D-Mannose 6-phosphate <=> D-Mannose 1-phosphate (R01818, EC 5.4.2.8). Catalysed by phosphomannomutase: Palpr_0162.
Step 3: D-Mannose 1-phosphate <=> GDP-mannose. GTP + D-Mannose 1-phosphate <=> Diphosphate + GDP-mannose (R00885, EC 2.7.7.13). Catalysed by mannose-1-phosphate guanylyltransferase: Palpr_1727.

[UDP-MurNAc biosynthesis, Fru-6P => UDP-MurNAc (module M00995, partly present)]
Step 1: D-Fructose 6-phosphate => D-Glucosamine 6-phosphate. L-Glutamine + D-Fructose 6-phosphate <=> L-Glutamate + D-Glucosamine 6-phosphate (R00768, EC 2.6.1.16). Catalysed by glutamine---fructose-6-phosphate transaminase (isomerizing): Palpr_0800.
Step 2: D-Glucosamine 6-phosphate <=> alpha-D-Glucosamine 1-phosphate. Reaction R02060. No gene is listed for this step.
Step 3: alpha-D-Glucosamine 1-phosphate => N-Acetyl-alpha-D-glucosamine 1-phosphate. Reaction R05332. No gene is listed for this step.
Step 4: N-Acetyl-alpha-D-glucosamine 1-phosphate => UDP-N-acetyl-alpha-D-glucosamine. Reaction R00416. No gene is listed for this step.
Step 5: UDP-N-acetyl-alpha-D-glucosamine => UDP-N-acetyl-3-(1-carboxyvinyl)-D-glucosamine. Phosphoenolpyruvate + UDP-N-acetyl-alpha-D-glucosamine <=> UDP-N-acetyl-3-(1-carboxyvinyl)-D-glucosamine + Orthophosphate (R00660, EC 2.5.1.7). Catalysed by UDP-N-acetylglucosamine 1-carboxyvinyltransferase: Palpr_0924.
Step 6: UDP-N-acetyl-3-(1-carboxyvinyl)-D-glucosamine => UDP-N-acetylmuramate. UDP-N-acetylmuramate + NAD+ <=> UDP-N-acetyl-3-(1-carboxyvinyl)-D-glucosamine + NADH + H+ (R03191, EC 1.3.1.98). Catalysed by UDP-N-acetylmuramate dehydrogenase: Palpr_0004. Alternatively: UDP-N-acetylmuramate + NADP+ <=> UDP-N-acetyl-3-(1-carboxyvinyl)-D-glucosamine + NADPH + H+ (R03192, EC 1.3.1.98). Catalysed by UDP-N-acetylmuramate dehydrogenase: Palpr_0004.

[UDP-Glc biosynthesis, Glc => UDP-Glc (module M00549, partly present)]
Step 1: alpha-D-Glucose => alpha-D-Glucose 6-phosphate. ATP + alpha-D-Glucose <=> ADP + alpha-D-Glucose 6-phosphate (R01786, EC 2.7.1.2). Catalysed by glucokinase: Palpr_0175.
Step 2: alpha-D-Glucose 6-phosphate <=> D-Glucose 1-phosphate. D-Glucose 1-phosphate <=> alpha-D-Glucose 6-phosphate (R00959, EC 5.4.2.2). Catalysed by phosphoglucomutase: Palpr_0854.
Step 3: D-Glucose 1-phosphate <=> UDP-glucose. Reaction R00289. No gene is listed for this step.

[Further reactions]
* UDP-glucose => UDP-glucuronate. UDP-glucose + H2O + 2 NAD+ <=> UDP-glucuronate + 2 NADH + 2 H+ (R00286, EC 1.1.1.22). Catalysed by UDPglucose 6-dehydrogenase: Palpr_0973, Palpr_0247.
* alpha-D-Galactose => alpha-D-Galactose 1-phosphate. ATP + alpha-D-Galactose <=> ADP + alpha-D-Galactose 1-phosphate (R01092, EC 2.7.1.6). Catalysed by galactokinase: Palpr_2139.
* UDP-glucose <=> UDP-alpha-D-galactose (R00291, EC 5.1.3.2). Catalysed by UDP-glucose 4-epimerase: Palpr_1079, Palpr_0950.
* D-Glucosamine 6-phosphate => D-Fructose 6-phosphate. D-Glucosamine 6-phosphate + H2O <=> D-Fructose 6-phosphate + Ammonia (R00765, EC 3.5.99.6). Catalysed by glucosamine-6-phosphate deaminase: Palpr_2723.
* UDP-N-acetyl-alpha-D-glucosamine <=> UDP-N-acetyl-D-mannosamine (R00420, EC 5.1.3.14). Catalysed by UDP-N-acetylglucosamine 2-epimerase (non-hydrolysing): Palpr_1122.
* Chitin => N-Acetyl-D-glucosamine. Chitin + H2O <=> N-Acetyl-D-glucosamine + Chitin (R01206, EC 3.2.1.14). Catalysed by basic endochitinase B: Palpr_0133.
* Chitin => Chitobiose. Chitin + H2O <=> Chitobiose + Chitin (R02334, EC 3.2.1.14). Catalysed by basic endochitinase B: Palpr_0133.
* Chitobiose => N-Acetyl-D-glucosamine. Chitobiose + H2O <=> 2 N-Acetyl-D-glucosamine (R00022, EC 3.2.1.52). Catalysed by hexosaminidase: Palpr_1197.
* N-Acetylmuramic acid 6-phosphate <=> N-Acetyl-D-glucosamine 6-phosphate. (R)-Lactate + N-Acetyl-D-glucosamine 6-phosphate <=> N-Acetylmuramic acid 6-phosphate + H2O (R08555, EC 4.2.1.126). Catalysed by N-acetylmuramic acid 6-phosphate etherase: Palpr_2710.
* alpha-D-Glucose 6-phosphate <=> beta-D-Fructose 6-phosphate (R02740, EC 5.3.1.9). Catalysed by glucose-6-phosphate isomerase: Palpr_3045.
* alpha-D-Glucose 6-phosphate <=> D-Fructose 6-phosphate (R13199, EC 5.3.1.9). Catalysed by glucose-6-phosphate isomerase: Palpr_3045.
* D-Glucose 1-phosphate <=> CDP-glucose. CTP + D-Glucose 1-phosphate <=> Diphosphate + CDP-glucose (R00956, EC 2.7.7.33). Catalysed by glucose-1-phosphate cytidylyltransferase: Palpr_0970.
* 1,4-beta-D-Xylan => D-Xylose. D-Xylose + 1,4-beta-D-Xylan <=> 1,4-beta-D-Xylan + H2O (R01433, EC 3.2.1.37). Catalysed by xylan 1,4-beta-xylosidase: Palpr_2118, Palpr_1658, Palpr_2003, Palpr_2917, Palpr_1656.
* Arabinan => L-Arabinose. Arabinan + H2O <=> Arabinan + L-Arabinose (R01762, EC 3.2.1.55). Catalysed by alpha-L-arabinofuranosidase: Palpr_2780, Palpr_0342, Palpr_0584, Palpr_0582; arabinoxylan arabinofuranohydrolase: Palpr_1631, Palpr_1628, Palpr_1629.
* GDP-L-fucose <=> GDP-4-dehydro-6-deoxy-D-mannose. GDP-L-fucose + NADP+ <=> GDP-4-dehydro-6-deoxy-D-mannose + NADPH + H+ (R05692, EC 1.1.1.271). Catalysed by GDP-L-fucose synthase: Palpr_0248.
* D-Fructose => D-Fructose 6-phosphate. ATP + D-Fructose <=> ADP + D-Fructose 6-phosphate (R00760, EC 2.7.1.4). Catalysed by fructokinase: Palpr_0107.

[Other genes on the map]
* Palpr_0599: oxidoreductase domain protein [K13020; EC 1.1.1.335]
* Palpr_0597: DegT/DnrJ/EryC1/StrS aminotransferase [K13017; EC 2.6.1.98]
* Palpr_0598: hexapeptide transferase family protein, putative acetyltransferase [K13018; EC 2.3.1.201]
* Palpr_1323: UDP-N-acetylglucosamine 2-epimerase [K13019; EC 5.1.3.23]
* Palpr_0979: nucleotide sugar dehydrogenase [K02474; EC 1.1.1.136, 1.1.1.-]
* Palpr_0959: UDP-glucose 4-epimerase [K15894; EC 4.2.1.115]
* Palpr_0249: GDP-mannose 4,6-dehydratase [K01711; EC 4.2.1.47]
* Palpr_0969: CDP-glucose 4,6-dehydratase [K01709; EC 4.2.1.45]
* Palpr_0972: DegT/DnrJ/EryC1/StrS aminotransferase [K12452; EC 1.17.1.1]
* Palpr_0967: NAD-dependent epimerase/dehydratase [K12454; EC 5.1.3.10]

[Compounds on the reference map, across all species]
UDP-glucose; D-Glucose; UDP-N-acetyl-alpha-D-glucosamine; UDP-alpha-D-galactose; D-Fructose 6-phosphate; D-Fructose; GDP-mannose; D-Glucose 1-phosphate; CMP-N-acetylneuraminate; N-Acetyl-D-glucosamine; D-Mannose; UDP-glucuronate; D-Xylose; UDP-D-xylose; D-Glucuronate; UDP-N-acetyl-D-galactosamine; D-Arabinose; L-Arabinose; alpha-D-Glucose; N-Acetylneuraminate; D-Mannose 6-phosphate; GDP-L-fucose; D-Glucosamine; D-Galacturonate; D-Glucosamine 6-phosphate; N-Acetyl-D-glucosamine 6-phosphate; GDP-glucose; alpha-D-Galactose 1-phosphate; Chitin; ADP-glucose; CDP-glucose; UDP-D-galacturonate; D-Mannose 1-phosphate; N-Acetyl-D-mannosamine; alpha-D-Glucose 6-phosphate; Pectin; Chitosan; UDP-L-arabinose; GDP-D-mannuronate; alpha-D-Galactose; Ferricytochrome b5; Ferrocytochrome b5; L-Fucose; UDP-N-acetylmuramate; N-Acetyl-D-galactosamine; UDP-N-acetyl-D-mannosamine; CDP-4-dehydro-6-deoxy-D-glucose; GDP-4-dehydro-6-deoxy-D-mannose; UDP-apiose; Chitobiose; CDP-abequose; UDP-L-rhamnose; GDP-L-galactose; 1,4-beta-D-Xylan; Arabinan; N-Acetylmuramate; GDP-6-deoxy-D-talose; L-Fucose 1-phosphate; GDP-6-deoxy-D-mannose; N-Glycoloyl-neuraminate; CDP-3,6-dideoxy-D-glucose; CDP-3,6-dideoxy-D-mannose; CMP-N-glycoloylneuraminate; UDP-alpha-D-galactofuranose; beta-L-Arabinose 1-phosphate; 1-Phospho-alpha-D-galacturonate; UDP-4-dehydro-6-deoxy-D-glucose; N-Acetyl-D-mannosamine 6-phosphate; CDP-4-dehydro-3,6-dideoxy-D-glucose; N-Acetyl-alpha-D-glucosamine 1-phosphate; UDP-N-acetyl-2-amino-2-deoxy-D-glucuronate; UDP-2-acetamido-4-dehydro-2,6-dideoxyglucose; UDP-2-acetamido-4-amino-2,4,6-trideoxy-alpha-D-glucose; UDP-N-acetyl-3-(1-carboxyvinyl)-D-glucosamine; D-Glucuronate 1-phosphate; D-Glucosaminide; alpha-D-Glucosamine 1-phosphate; UDP-N-acetyl-D-mannosaminouronate; N-Acetylneuraminate 9-phosphate; D-Galactosamine 6-phosphate; UDP-6-sulfoquinovose; UDP-N-acetyl-D-galactosaminuronic acid; GDP-L-gulose; UDP-L-Ara4N; UDP-L-Ara4FN; UDP-L-Ara4O; Undecaprenyl phosphate alpha-L-Ara4FN; Undecaprenyl phosphate alpha-L-Ara4N; alpha-D-Arabinopyranose 1-phosphate; N-Acetylmuramic acid 6-phosphate; GDP-D-arabinopyranose; CDP-4-dehydro-3,6-dideoxy-D-glucose epimer; CDP-ascarylose; UDP-4-keto-rhamnose; N-Acetyl-alpha-D-galactosamine 1-phosphate; UDP-L-arabinofuranose; UDP-2,3-diacetamido-2,3-dideoxy-alpha-D-glucuronate; UDP-2,3-diacetamido-2,3-dideoxy-alpha-D-mannuronate; 1,6-Anhydro-N-acetyl-beta-muramate; UDP-2-acetamido-2,6-dideoxy-beta-L-arabino-hexos-4-ulose; UDP-4-amino-4,6-dideoxy-N-acetyl-beta-L-altrosamine; UDP-2,4-bis(acetamido)-2,4,6-trideoxy-beta-L-altropyranose; 2,4-Bis(acetamido)-2,4,6-trideoxy-beta-L-altropyranose; Pseudaminic acid; CMP-pseudaminic acid; UDP-N,N'-diacetylbacillosamine; UDP-2-acetamido-3-amino-2,3-dideoxy-alpha-D-glucuronate; UDP-2-acetamido-2-deoxy-alpha-D-ribo-hex-3-uluronate; N,N'-Diacetyllegionaminate; CMP-N,N'-diacetyllegionaminate; 2,4-Diacetamido-2,4,6-trideoxy-D-mannopyranose; GDP-4-amino-4,6-dideoxy-alpha-D-mannose; GDP-4-acetamido-4,6-dideoxy-alpha-D-mannose; 3-Deoxy-D-glycero-D-galacto-non-2-ulopyranosonate; N-Acetylmuramic acid alpha-1-phosphate; 3-Deoxy-D-glycero-D-galacto-non-2-ulopyranosonate 9-phosphate; CMP-3-deoxy-D-glycero-D-galacto-non-2-ulopyranosonate; alpha-D-Galactosamine 1-phosphate

[Modules complete in this genome]
* GDP-Man biosynthesis, Fru-6P => GDP-Man (M01000)

[Related pathways]
* Glycolysis / Gluconeogenesis; Pentose and glucuronate interconversions; Fructose and mannose metabolism; Galactose metabolism; Ascorbate and aldarate metabolism; Starch and sucrose metabolism; Polyketide sugar unit biosynthesis; Acarbose and validamycin biosynthesis; Lipopolysaccharide biosynthesis; Peptidoglycan biosynthesis
